One subsystem of Path2Models BMID000000141392, a genome-scale metabolic model of Trichoplax adhaerens: 1 reaction and 1 gene.
The model assigns no subsystems; reactions are grouped by the KEGG pathway of their KEGG reaction, so a group may be only a fragment of its pathway. Arrows are two-way because the pipeline did not curate directions.

1. 1D-myo-Inositol 3-phosphate phosphohydrolase, EC 3.1.3.25
   H2O + 1D-myo-inositol 3-phosphate(2-) ⇌ myo-inositol + phosphate  (intracellular)
   Genes: TRIADDRAFT_52515
   KEGG R01187

Subsystem: Streptomycin biosynthesis